Urate degradation in Zingiber officinale

Class: Purine metabolism. Proteins placed by automatic annotation (unreviewed entries).

Sub-pathway: (S)-allantoin from urate
Step 1 of 3: factor independent urate hydroxylase (EC 1.7.3.3). Genes: ZIOFF_010872 (A0A8J5HJS9)
  urate + O2 + H2O = 5-hydroxyisourate + H2O2 [RHEA:21368]

Not placed at a step:
Other members. Genes: ZIOFF_014795 (A0A8J5LVT8)
